Organism: Salix purpurea
Source: PlantRegMap
Method: promoter scan with the factor's binding motif, no further support

Genes with the motif in their promoter (300):
SapurV1A.0001s0390, SapurV1A.0001s0780, SapurV1A.0001s1490, SapurV1A.0003s0270, SapurV1A.0004s0280, SapurV1A.0005s0510, SapurV1A.0007s1000, SapurV1A.0009s0100, SapurV1A.0009s0820, SapurV1A.0009s1190, SapurV1A.0010s0890, SapurV1A.0013s0300, SapurV1A.0013s0460, SapurV1A.0015s0400, SapurV1A.0016s0760, SapurV1A.0016s0980, SapurV1A.0017s0010, SapurV1A.0018s0250, SapurV1A.0018s0630, SapurV1A.0019s0310, SapurV1A.0020s0370, SapurV1A.0021s0100, SapurV1A.0022s0060, SapurV1A.0024s0630, SapurV1A.0025s0750,
SapurV1A.0025s0840, SapurV1A.0028s0100, SapurV1A.0028s0590, SapurV1A.0030s0220, SapurV1A.0030s0360, SapurV1A.0032s0010, SapurV1A.0032s0400, SapurV1A.0035s0100, SapurV1A.0035s0890, SapurV1A.0036s0850, SapurV1A.0036s1240, SapurV1A.0038s0100, SapurV1A.0042s0100, SapurV1A.0045s0560, SapurV1A.0046s0390, SapurV1A.0047s0120, SapurV1A.0050s0120, SapurV1A.0050s0640, SapurV1A.0051s0520, SapurV1A.0054s0120, SapurV1A.0055s0210, SapurV1A.0058s0160, SapurV1A.0059s0580, SapurV1A.0060s0260, SapurV1A.0065s0580,
SapurV1A.0067s0120, SapurV1A.0072s0560, SapurV1A.0078s0390, SapurV1A.0080s0310, SapurV1A.0081s0070, SapurV1A.0083s0180, SapurV1A.0083s0500, SapurV1A.0084s0460, SapurV1A.0087s0090, SapurV1A.0088s0110, SapurV1A.0088s0760, SapurV1A.0092s0310, SapurV1A.0094s0230, SapurV1A.0095s0720, SapurV1A.0102s0160, SapurV1A.0110s0190, SapurV1A.0113s0300, SapurV1A.0116s0040, SapurV1A.0117s0490, SapurV1A.0118s0210, SapurV1A.0120s0190, SapurV1A.0124s0140, SapurV1A.0135s0460, SapurV1A.0135s0480, SapurV1A.0137s0220,
SapurV1A.0140s0470, SapurV1A.0145s0280, SapurV1A.0149s0250, SapurV1A.0153s0410, SapurV1A.0154s0110, SapurV1A.0158s0300, SapurV1A.0164s0220, SapurV1A.0164s0410, SapurV1A.0167s0250, SapurV1A.0168s0420, SapurV1A.0168s0450, SapurV1A.0171s0050, SapurV1A.0175s0280, SapurV1A.0176s0010, SapurV1A.0178s0170, SapurV1A.0180s0130, SapurV1A.0180s0140, SapurV1A.0187s0400, SapurV1A.0190s0300, SapurV1A.0196s0350, SapurV1A.0209s0020, SapurV1A.0210s0140, SapurV1A.0214s0250, SapurV1A.0214s0440, SapurV1A.0216s0030,
SapurV1A.0216s0260, SapurV1A.0221s0230, SapurV1A.0222s0120, SapurV1A.0222s0160, SapurV1A.0224s0060, SapurV1A.0227s0120, SapurV1A.0234s0100, SapurV1A.0242s0290, SapurV1A.0253s0040, SapurV1A.0259s0200, SapurV1A.0261s0200, SapurV1A.0266s0380, SapurV1A.0272s0090, SapurV1A.0276s0300, SapurV1A.0280s0050, SapurV1A.0281s0230, SapurV1A.0286s0090, SapurV1A.0290s0120, SapurV1A.0292s0100, SapurV1A.0296s0010, SapurV1A.0299s0130, SapurV1A.0302s0120, SapurV1A.0303s0020, SapurV1A.0307s0210, SapurV1A.0312s0080,
SapurV1A.0314s0350, SapurV1A.0316s0010, SapurV1A.0318s0040, SapurV1A.0319s0010, SapurV1A.0320s0030, SapurV1A.0321s0140, SapurV1A.0326s0190, SapurV1A.0330s0170, SapurV1A.0335s0040, SapurV1A.0348s0270, SapurV1A.0352s0290, SapurV1A.0353s0030, SapurV1A.0353s0080, SapurV1A.0362s0020, SapurV1A.0362s0030, SapurV1A.0362s0300, SapurV1A.0365s0110, SapurV1A.0375s0030, SapurV1A.0379s0080, SapurV1A.0379s0230, SapurV1A.0379s0310, SapurV1A.0382s0060, SapurV1A.0382s0070, SapurV1A.0382s0130, SapurV1A.0391s0260,
SapurV1A.0400s0260, SapurV1A.0406s0240, SapurV1A.0407s0220, SapurV1A.0409s0030, SapurV1A.0419s0240, SapurV1A.0420s0080, SapurV1A.0433s0010, SapurV1A.0439s0110, SapurV1A.0439s0120, SapurV1A.0448s0060, SapurV1A.0456s0040, SapurV1A.0466s0120, SapurV1A.0484s0030, SapurV1A.0487s0190, SapurV1A.0490s0200, SapurV1A.0505s0130, SapurV1A.0508s0030, SapurV1A.0511s0240, SapurV1A.0517s0040, SapurV1A.0535s0130, SapurV1A.0535s0140, SapurV1A.0541s0080, SapurV1A.0557s0050, SapurV1A.0557s0080, SapurV1A.0564s0090,
SapurV1A.0572s0030, SapurV1A.0576s0130, SapurV1A.0601s0210, SapurV1A.0605s0030, SapurV1A.0612s0110, SapurV1A.0617s0010, SapurV1A.0619s0020, SapurV1A.0620s0150, SapurV1A.0642s0080, SapurV1A.0643s0010, SapurV1A.0645s0140, SapurV1A.0648s0010, SapurV1A.0671s0110, SapurV1A.0683s0030, SapurV1A.0685s0180, SapurV1A.0716s0160, SapurV1A.0726s0020, SapurV1A.0740s0090, SapurV1A.0755s0150, SapurV1A.0761s0100, SapurV1A.0790s0100, SapurV1A.0792s0010, SapurV1A.0794s0090, SapurV1A.0805s0020, SapurV1A.0808s0140,
SapurV1A.0816s0030, SapurV1A.0825s0130, SapurV1A.0826s0050, SapurV1A.0836s0060, SapurV1A.0836s0070, SapurV1A.0838s0030, SapurV1A.0845s0130, SapurV1A.0848s0060, SapurV1A.0852s0080, SapurV1A.0853s0070, SapurV1A.0861s0100, SapurV1A.0867s0020, SapurV1A.0881s0070, SapurV1A.0885s0050, SapurV1A.0892s0060, SapurV1A.0892s0070, SapurV1A.0892s0100, SapurV1A.0893s0070, SapurV1A.0903s0010, SapurV1A.0907s0040, SapurV1A.0919s0130, SapurV1A.0925s0010, SapurV1A.0930s0070, SapurV1A.0931s0070, SapurV1A.0933s0020,
SapurV1A.0933s0030, SapurV1A.0933s0110, SapurV1A.0960s0090, SapurV1A.0960s0100, SapurV1A.0972s0030, SapurV1A.0972s0040, SapurV1A.0973s0050, SapurV1A.0974s0040, SapurV1A.0975s0030, SapurV1A.0990s0010, SapurV1A.0993s0120, SapurV1A.1032s0080, SapurV1A.1044s0130, SapurV1A.1069s0020, SapurV1A.1070s0060, SapurV1A.1078s0170, SapurV1A.1097s0010, SapurV1A.1135s0060, SapurV1A.1156s0010, SapurV1A.1164s0010, SapurV1A.1165s0100, SapurV1A.1173s0020, SapurV1A.1182s0040, SapurV1A.1209s0120, SapurV1A.1234s0010,
SapurV1A.1255s0090, SapurV1A.1297s0030, SapurV1A.1325s0020, SapurV1A.1327s0050, SapurV1A.1352s0020, SapurV1A.1433s0070, SapurV1A.1449s0050, SapurV1A.1597s0050, SapurV1A.1606s0020, SapurV1A.1618s0010, SapurV1A.1618s0050, SapurV1A.1671s0020, SapurV1A.1700s0020, SapurV1A.1720s0010, SapurV1A.1785s0040, SapurV1A.1807s0030, SapurV1A.1820s0050, SapurV1A.1821s0020, SapurV1A.1822s0010, SapurV1A.1861s0010, SapurV1A.1870s0040, SapurV1A.1938s0030, SapurV1A.1982s0020, SapurV1A.2028s0040, SapurV1A.2086s0020,
SapurV1A.2110s0020, SapurV1A.2136s0050, SapurV1A.2187s0040, SapurV1A.2296s0020, SapurV1A.2300s0010, SapurV1A.2429s0020, SapurV1A.2543s0010, SapurV1A.2750s0020, SapurV1A.2825s0030, SapurV1A.2904s0010, SapurV1A.3053s0010, SapurV1A.3129s0020, SapurV1A.3207s0010, SapurV1A.3209s0030, SapurV1A.3292s0010, SapurV1A.3374s0040, SapurV1A.3374s0050, SapurV1A.3435s0010, SapurV1A.3435s0020, SapurV1A.3505s0010, SapurV1A.3982s0010, SapurV1A.4061s0020, SapurV1A.5935s0020, SapurV1A.6341s0010, SapurV1A.7124s0010

Regulon: SapurV1A.0012s0780 targets
